Gluconeogenesis in Oceanisphaera psychrotolerans

Class: Carbohydrate biosynthesis. Proteins placed by automatic annotation (unreviewed entries).

Member: pyruvate, water dikinase (EC 2.7.9.2). Genes: BFR47_17220 (A0A1J4QB29)
  pyruvate + ATP + H2O = phosphoenolpyruvate + AMP + phosphate + 2 H(+) [RHEA:11364]
Member: glucose-6-phosphate isomerase (EC 5.3.1.9). Genes: pgi (BFR47_16215, A0A1J4QF63)
  alpha-D-glucose 6-phosphate = beta-D-fructose 6-phosphate [RHEA:11816]
Member: triose-phosphate isomerase (EC 5.3.1.1). Genes: tpiA (BFR47_06540, A0A1J4QCY4)
  D-glyceraldehyde 3-phosphate = dihydroxyacetone phosphate [RHEA:18585]
Member: phosphoenolpyruvate carboxykinase (ATP) (EC 4.1.1.49). Genes: pckA (BFR47_05055, A0A1J4QAR7)
  oxaloacetate + ATP = phosphoenolpyruvate + ADP + CO2 [RHEA:18617]
